Organism: Amycolatopsis pretoriensis. Proteins placed by automatic annotation (unreviewed entries).

Sub-pathway: 2-oxobutanoate from L-threonine
Step 1 of 1: threonine ammonia-lyase (EC 4.3.1.19). Genes: ilvA (SAMN05421837_112147, A0A1H5RF63)
  L-threonine = 2-oxobutanoate + NH4(+) [RHEA:22108]

Sub-pathway: 2-oxobutanoate from pyruvate
Step 1 of 3: (R)-citramalate synthase (EC 2.3.3.21). Genes: SAMN05421837_112214 (A0A1H5RFE8)
  pyruvate + acetyl-CoA + H2O = (3R)-citramalate + CoA + H(+) [RHEA:19045]

Sub-pathway: L-isoleucine from 2-oxobutanoate
Step 1 of 4: acetolactate synthase (EC 2.2.1.6). Genes: SAMN05421837_112203 (A0A1H5RFC5), SAMN05421837_112202 (A0A1H5RHX6)
  2 pyruvate + H(+) = (2S)-2-acetolactate + CO2 [RHEA:25249]
Step 2 of 4: ketol-acid reductoisomerase (NADP(+)) (EC 1.1.1.86); ketol-acid reductoisomerase [NAD(P)(+)] (EC 1.1.1.383). Genes: ilvC (SAMN05421837_112204, A0A1H5RFD7)
  (2R)-2,3-dihydroxy-3-methylbutanoate + NADP(+) = (2S)-2-acetolactate + NADPH + H(+) [RHEA:22068]
  (2R,3R)-2,3-dihydroxy-3-methylpentanoate + NADP(+) = (S)-2-ethyl-2-hydroxy-3-oxobutanoate + NADPH + H(+) [RHEA:13493]
Step 3 of 4: dihydroxy-acid dehydratase (EC 4.2.1.9). Genes: ilvD (SAMN05421837_1037, A0A1H5QKP9), ilvD (SAMN05421837_112200, A0A1H5RFN2)
  (2R,3R)-2,3-dihydroxy-3-methylpentanoate = (S)-3-methyl-2-oxopentanoate + H2O [RHEA:27694]
  (2R)-2,3-dihydroxy-3-methylbutanoate = 3-methyl-2-oxobutanoate + H2O [RHEA:24809]
Step 4 of 4: branched-chain-amino-acid transaminase (EC 2.6.1.42). Genes: SAMN05421837_12224 (A0A1H5RJD3)
  L-leucine + 2-oxoglutarate = 4-methyl-2-oxopentanoate + L-glutamate [RHEA:18321]
  L-valine + 2-oxoglutarate = 3-methyl-2-oxobutanoate + L-glutamate [RHEA:24813]
  L-isoleucine + 2-oxoglutarate = (S)-3-methyl-2-oxopentanoate + L-glutamate [RHEA:24801]
Step 4 of 4: branched-chain-amino-acid transaminase (EC 2.6.1.42). Genes: SAMN05421837_11771 (A0A1H5RI04)
  L-isoleucine + 2-oxoglutarate = (S)-3-methyl-2-oxopentanoate + L-glutamate [RHEA:24801]
  L-leucine + 2-oxoglutarate = 4-methyl-2-oxopentanoate + L-glutamate [RHEA:18321]
  L-valine + 2-oxoglutarate = 3-methyl-2-oxobutanoate + L-glutamate [RHEA:24813]

Not placed at a step:
Other members. Genes: SAMN05421837_103681 (A0A1H5QMD7)

Pathway: L-isoleucine biosynthesis (amino-acid biosynthesis) in Amycolatopsis pretoriensis.
